Organism: Solanum lycopersicum
Source: PlantRegMap
Method: promoter scan with the factor's binding motif, no further support

Genes with the motif in their promoter (418):
Solyc03g093170.1, Solyc00g099470.1, Solyc01g110230.1, Solyc00g127550.1, Solyc01g016910.1, Solyc00g055980.1, Solyc02g085170.2, Solyc06g072310.2, Solyc10g079510.1, Solyc00g028100.1, Solyc11g006750.1, Solyc03g112340.1, Solyc02g080880.2, Solyc07g040970.1, Solyc09g064420.2, Solyc01g056290.2, Solyc00g026880.1, fen, Solyc12g019080.1, Solyc00g025510.1, Solyc01g107150.2, Solyc11g050800.1, Solyc04g072890.2, Solyc06g076110.1, Solyc09g083340.1,
Solyc00g127540.1, Solyc00g027970.1, Solyc03g034040.1, Solyc01g067830.2, Solyc02g085580.2, Solyc06g048920.2, Solyc00g124840.1, Solyc06g062580.2, Solyc12g098520.1, Solyc03g097540.1, Solyc07g042740.2, Solyc06g069250.1, Solyc04g008300.1, Solyc07g026630.1, EXP1, Solyc05g005350.1, Solyc02g044010.1, Solyc10g036760.1, Solyc09g007070.1, Solyc07g006950.2, Solyc00g050020.1, Solyc10g054540.1, Solyc10g054890.1, Solyc00g031050.1, Solyc04g008150.1,
Solyc09g065170.1, Solyc08g048030.1, Solyc05g051340.1, Solyc04g040050.1, Solyc04g064860.1, Solyc07g066600.2, Solyc04g024770.1, Solyc00g130190.1, Solyc09g097850.1, Solyc02g068420.2, Solyc00g019620.1, MKS2b, Solyc02g082350.2, Solyc08g016500.2, Solyc02g086110.2, Solyc09g037120.1, Solyc04g008450.2, Solyc00g133710.1, tbn1, Solyc11g044430.1, Solyc00g042140.1, Solyc06g054470.1, Solyc10g006520.2, Solyc03g095200.1, Solyc07g055480.1,
Solyc01g096180.2, Solyc11g064780.1, Solyc01g087150.2, Solyc01g016390.2, Solyc00g230080.1, Solyc00g126420.1, Solyc07g051880.1, Solyc12g016190.1, Solyc04g005590.2, Solyc02g080220.2, Solyc01g007940.2, Solyc06g016760.1, Solyc09g057950.2, Solyc06g072040.1, Solyc11g073080.1, Solyc02g038670.1, Solyc00g088190.1, Solyc01g017670.1, Solyc01g016770.1, Solyc04g077130.1, Solyc03g093180.1, Solyc00g073910.1, Solyc11g050890.1, Solyc06g008990.1, Solyc12g016100.1,
Solyc00g056180.1, Solyc08g076410.2, Solyc09g091120.2, Solyc00g013320.1, Solyc11g011500.1, Solyc12g005910.1, Solyc05g055110.2, Solyc00g031060.1, Solyc00g129980.1, Solyc05g025620.1, Solyc11g040030.1, Solyc12g043100.1, Solyc01g066340.2, Solyc00g031020.1, Solyc01g109150.2, Solyc03g046410.2, Solyc00g099570.1, Solyc12g044850.1, Solyc01g098540.2, Solyc10g045360.1, Solyc07g055180.2, IMPCHase, Solyc00g028550.1, Solyc10g050060.1, Solyc04g051720.2,
Solyc07g005800.2, Solyc11g071910.1, Solyc12g013890.1, Solyc00g090630.1, Solyc11g069400.1, Solyc11g027760.1, Solyc11g020120.1, Solyc00g090660.1, Solyc08g077450.2, ACI13, Solyc02g071020.2, Solyc11g072620.1, Solyc07g017260.2, Solyc11g019960.1, Solyc09g074790.1, Solyc00g104310.1, Solyc11g030490.1, Solyc08g048110.1, Solyc00g071590.1, Solyc05g021180.1, Solyc02g083920.1, Solyc00g041190.1, Solyc07g025300.1, Solyc01g104490.2, Solyc04g016160.2,
Solyc06g005350.2, Solyc03g123720.2, Solyc01g098220.1, Solyc12g094580.1, Solyc08g044230.1, Solyc01g016970.1, Solyc01g100450.1, Solyc03g007500.2, Solyc02g094270.1, Solyc10g050920.1, Solyc00g015750.1, ACS4, Solyc00g090130.1, Solyc00g065610.1, LUG3, Solyc09g091190.2, Solyc08g007910.2, Solyc10g044950.1, Solyc10g080490.1, Solyc02g068190.1, Solyc12g099650.1, Solyc02g031710.2, Solyc11g027680.1, FKBP12, Solyc07g054010.1,
Solyc02g094820.1, ERF36, Solyc07g056440.2, Solyc11g006090.1, Solyc11g028250.1, Solyc08g022220.1, Solyc10g045370.1, Solyc00g041200.1, Solyc09g092100.2, Solyc10g006330.2, Solyc00g031730.1, Solyc02g087010.2, Solyc12g036640.1, Solyc01g016880.1, Solyc11g010440.1, Solyc04g077920.2, Solyc03g078130.1, BAM1, Solyc00g104210.1, Solyc02g088990.1, Solyc02g080560.1, Solyc04g009790.2, Solyc00g028110.1, Solyc02g094640.2, Solyc02g014580.1,
Solyc06g073980.2, Solyc07g017790.1, Solyc08g078630.2, Solyc01g080500.2, Solyc04g008360.2, Solyc01g106870.2, Solyc12g040220.1, Solyc06g074890.1, Solyc09g047850.1, Solyc00g031720.1, Solyc03g121910.1, Solyc11g073250.1, Solyc11g030500.1, Solyc05g052860.2, Solyc11g042450.1, Solyc00g015610.1, Solyc06g073960.2, Solyc06g024220.1, Solyc08g063130.2, Solyc08g080680.2, Solyc02g014610.1, Solyc01g057120.1, Solyc11g020990.1, Solyc00g055970.1, Solyc01g005840.2,
Solyc02g067620.1, Solyc03g058370.1, Solyc05g044550.1, Solyc08g066590.2, Solyc04g082980.1, VPE5, Solyc00g113730.1, Solyc04g076390.2, Solyc01g020330.2, Solyc00g026900.1, Solyc04g011550.2, Solyc04g008580.2, Solyc05g016000.1, Solyc00g120820.1, Solyc08g013820.2, Solyc01g096560.1, Solyc03g118420.2, Solyc12g014110.1, Solyc00g026870.1, Solyc12g010730.1, Solyc00g240580.1, Solyc04g008350.1, Solyc00g028540.1, Solyc09g030410.1, Solyc10g050930.1,
ABCI9, Solyc05g050490.2, Solyc10g036600.1, Solyc11g040120.1, Solyc03g006570.2, Solyc00g134830.1, Solyc07g039300.1, Solyc03g096680.1, Solyc05g054810.2, Solyc00g055950.1, Solyc03g006840.2, Solyc04g025730.1, Solyc06g072670.2, Solyc09g042440.1, Solyc11g056450.1, Solyc05g012580.1, Solyc09g064710.1, Solyc04g049590.1, Solyc09g064880.1, Solyc07g042730.2, Solyc03g063280.2, Solyc03g025250.2, Solyc11g008780.1, Solyc08g061020.1, Solyc05g008320.1,
Solyc08g047920.1, Solyc05g052020.2, Solyc06g048450.2, Solyc12g009090.1, Solyc02g090180.2, Solyc03g117140.1, Solyc10g083180.1, Solyc11g066400.1, Solyc01g088520.2, Solyc08g008170.2, Solyc00g031710.1, Solyc06g053680.1, Solyc04g051100.2, Solyc01g108710.2, Solyc05g052420.1, Solyc03g006080.2, Solyc04g076660.2, Solyc00g033990.1, Solyc07g061830.1, Solyc00g090640.1, Solyc05g041730.1, Solyc08g068170.1, Solyc04g050770.1, Solyc09g010870.2, OFP6,
Solyc00g120120.1, Solyc10g081030.1, Solyc03g025500.2, Solyc01g008190.2, Solyc00g135060.1, Solyc00g185850.1, Solyc01g056890.1, Solyc11g042770.1, Solyc12g035650.1, Solyc02g094810.1, Solyc06g024210.1, Solyc12g038210.1, Solyc09g074800.2, Solyc06g066380.1, Solyc03g013250.2, LEA14, Solyc11g008280.1, Solyc07g041680.1, Solyc01g010170.1, Solyc02g088130.1, Solyc08g028730.1, Solyc00g102000.1, Solyc05g050480.1, BBR/BPC3, Solyc08g082410.2,
Solyc00g135050.1, Solyc09g037160.1, Solyc05g032740.1, Solyc00g013770.1, Solyc02g070470.1, Solyc11g005310.1, Solyc07g015770.1, Solyc11g070180.1, Solyc02g070300.2, Solyc03g115140.2, Solyc01g058300.1, Solyc11g027780.1, Solyc03g044080.2, Solyc08g006700.2, Solyc00g020960.1, Solyc00g185750.1, Solyc09g064240.2, Solyc00g028530.1, Solyc10g052420.1, Solyc03g118700.2, Solyc09g042270.1, Solyc02g086720.1, Solyc11g040170.1, Solyc07g005330.2, Solyc10g009200.2,
Solyc07g018140.2, Solyc03g078620.1, Solyc11g005490.1, Solyc08g082200.2, Solyc03g059300.1, Solyc02g091900.2, Solyc05g008740.1, Solyc01g056520.2, Solyc00g033880.1, Solyc06g063080.1, Solyc10g084600.1, Solyc00g006680.1, Solyc00g134820.1, Solyc12g062500.1, Solyc11g040230.1, Solyc00g110070.1, Solyc00g041210.1, Solyc03g112370.1, Solyc00g030210.1, Solyc05g008410.1, Solyc00g126430.1, Solyc00g042120.1, Solyc00g088090.1, Solyc03g033990.1, Solyc09g075560.1,
Solyc12g042180.1, Solyc05g032760.2, Solyc00g110060.1, Solyc00g031370.1, Solyc10g083870.1, Solyc02g077910.2, Solyc08g065960.1, Solyc05g015730.1, Solyc02g079380.1, Solyc04g072520.1, Solyc06g074160.1, Solyc02g064650.2, Solyc06g024340.1, ERF-F7, Solyc01g105520.2, Solyc06g083150.2, Solyc03g120120.2, Solyc11g065490.1, Solyc00g012670.1, Solyc03g007440.2, Solyc08g036560.2, Solyc00g055940.1, Solyc07g041920.2, Solyc00g025650.1, Solyc06g065600.1,
Solyc03g116970.1, Solyc02g083170.2, Solyc01g098870.2, Solyc02g021790.1, Solyc03g114410.2, Solyc00g026890.1, Solyc02g069910.1, Solyc11g009000.1, Solyc03g118660.2, Solyc06g008520.2, Solyc00g028560.1, Solyc00g099460.1, Solyc05g021540.1, Solyc11g056240.1, Solyc07g021300.1, Solyc03g095880.1, Solyc12g082760.1, Solyc05g013020.1

Regulon: Solyc06g064540.1 targets
